# Protein homeostasis > ubiquitin-proteasome system > membrane-associated protein degradation > CDC48-NPL4-UFD1 chaperone complex > platform ATPase component CDC48

Organism: Carica papaya
Source: MapMan bin assignment (PLAZA 5.0)

Genes assigned to this bin (5):
Cpa.g.sc96.52, Cpa.g.sc1.136, Cpa.g.sc0.174, Cpa.g.sc153.17, Cpa.g.sc56.24

Identifier: 19.2.4.1.1
Parent bin: Protein homeostasis > ubiquitin-proteasome system > membrane-associated protein degradation > CDC48-NPL4-UFD1 chaperone complex
